Sevir.9G107600 targets (part 1 of 3)
Setaria viridis, PlantRegMap

Method: promoter scan with the factor's binding motif, no further support

Genes with the motif in their promoter (5717):
Sevir.1G162500, Sevir.1G203600, Sevir.5G381100, Sevir.8G119200, Sevir.8G163100, Sevir.1G043500, Sevir.5G148800, Sevir.3G324300, Sevir.2G303600, Sevir.3G273000, Sevir.9G442100, Sevir.3G200400, Sevir.1G147700, Sevir.9G115100, Sevir.6G158800, Sevir.8G175000, Sevir.9G549800, Sevir.8G175200, Sevir.1G329500, Sevir.6G250000, Sevir.7G110100, Sevir.2G086300, Sevir.2G117100, Sevir.1G006200, Sevir.7G005700,
Sevir.8G023500, Sevir.3G338000, Sevir.9G436800, Sevir.2G444900, Sevir.5G376100, Sevir.1G349800, Sevir.8G168100, Sevir.9G073700, Sevir.8G000800, Sevir.3G415600, Sevir.8G098000, Sevir.1G087000, Sevir.6G090400, Sevir.2G218500, Sevir.5G202900, Sevir.1G196500, Sevir.4G066800, Sevir.9G485800, Sevir.4G044800, Sevir.9G043900, Sevir.1G115000, Sevir.1G369500, Sevir.9G214900, Sevir.9G053700, Sevir.3G247200,
Sevir.9G411700, Sevir.7G127100, Sevir.7G299800, Sevir.6G103800, Sevir.2G218300, Sevir.4G072100, Sevir.7G303100, Sevir.7G141700, Sevir.6G251500, Sevir.1G257600, Sevir.9G410700, Sevir.5G288000, Sevir.4G119100, Sevir.9G544600, Sevir.7G269300, Sevir.7G335900, Sevir.9G076300, Sevir.9G437800, Sevir.9G160300, Sevir.2G094900, Sevir.6G090500, Sevir.7G205500, Sevir.6G180000, Sevir.1G329200, Sevir.2G135100,
Sevir.5G114200, Sevir.3G298900, Sevir.2G040100, Sevir.9G226800, Sevir.2G197600, Sevir.1G058900, Sevir.8G246400, Sevir.3G401000, Sevir.9G368600, Sevir.8G180300, Sevir.3G110600, Sevir.7G069700, Sevir.5G201100, Sevir.9G474800, Sevir.8G156800, Sevir.8G158500, Sevir.9G555900, Sevir.9G460100, Sevir.9G077400, Sevir.5G012600, Sevir.8G067100, Sevir.8G227800, Sevir.7G153100, Sevir.2G183900, Sevir.6G060900,
Sevir.2G308700, Sevir.6G141300, Sevir.2G416700, Sevir.3G280900, Sevir.1G200400, Sevir.9G026500, Sevir.9G146800, Sevir.9G011800, Sevir.1G091800, Sevir.4G165700, Sevir.9G142400, Sevir.3G364900, Sevir.9G051600, Sevir.7G035100, Sevir.5G009800, Sevir.1G152000, Sevir.5G342200, Sevir.1G211400, Sevir.1G175800, Sevir.2G301400, Sevir.9G184200, Sevir.4G047700, Sevir.1G022100, Sevir.7G152400, Sevir.2G387800,
Sevir.1G138000, Sevir.8G236000, Sevir.3G350200, Sevir.6G208800, Sevir.3G060800, Sevir.2G205300, Sevir.8G243500, Sevir.1G221100, Sevir.3G132600, Sevir.2G173400, Sevir.3G079900, Sevir.2G354600, Sevir.9G321600, Sevir.3G324000, Sevir.3G407600, Sevir.1G178600, Sevir.4G256500, Sevir.9G555500, Sevir.7G201600, Sevir.5G155700, Sevir.9G091900, Sevir.3G164800, Sevir.2G249900, Sevir.9G162000, Sevir.3G106800,
Sevir.1G066600, Sevir.7G009700, Sevir.1G262800, Sevir.3G284300, Sevir.2G215100, Sevir.3G279200, Sevir.4G039700, Sevir.2G407900, Sevir.3G061800, Sevir.7G242600, Sevir.9G219800, Sevir.9G287900, Sevir.7G277000, Sevir.7G308700, Sevir.1G030200, Sevir.7G094500, Sevir.7G195700, Sevir.2G229400, Sevir.3G021100, Sevir.3G329900, Sevir.7G304200, Sevir.5G461800, Sevir.5G130800, Sevir.3G050900, Sevir.6G062900,
Sevir.7G120400, Sevir.1G107000, Sevir.8G060500, Sevir.5G249000, Sevir.1G034700, Sevir.5G459200, Sevir.9G381100, Sevir.9G348700, Sevir.9G048900, Sevir.9G371100, Sevir.5G073100, Sevir.4G057400, Sevir.6G179000, Sevir.1G363500, Sevir.4G279800, Sevir.1G373300, Sevir.9G295600, Sevir.4G158400, Sevir.2G301900, Sevir.1G144400, Sevir.3G234100, Sevir.2G023100, Sevir.9G362200, Sevir.3G304000, Sevir.8G253400,
Sevir.5G280900, Sevir.7G139300, Sevir.1G202400, Sevir.5G313300, Sevir.9G287100, Sevir.1G282100, Sevir.1G070300, Sevir.6G119800, Sevir.6G146000, Sevir.9G252000, Sevir.9G310300, Sevir.5G263200, Sevir.1G002300, Sevir.5G003400, Sevir.5G140400, Sevir.7G014100, Sevir.9G494300, Sevir.9G369400, Sevir.6G078000, Sevir.1G053200, Sevir.1G276600, Sevir.3G003800, Sevir.8G097500, Sevir.3G052400, Sevir.9G325100,
Sevir.9G122500, Sevir.1G058100, Sevir.4G095700, Sevir.7G181900, Sevir.2G020500, Sevir.5G137700, Sevir.1G080500, Sevir.5G328500, Sevir.4G087600, Sevir.5G159700, Sevir.4G295700, Sevir.5G324900, Sevir.1G351700, Sevir.9G014400, Sevir.4G118100, Sevir.2G396400, Sevir.3G017200, Sevir.3G037200, Sevir.3G116200, Sevir.5G265100, Sevir.5G108800, Sevir.2G191600, Sevir.1G119300, Sevir.6G015300, Sevir.1G030100,
Sevir.7G235800, Sevir.5G417900, Sevir.8G011500, Sevir.5G374900, Sevir.2G337800, Sevir.9G306000, Sevir.6G134200, Sevir.8G123000, Sevir.8G125800, Sevir.8G122100, Sevir.2G329600, Sevir.2G126100, Sevir.2G143500, Sevir.8G072400, Sevir.8G203600, Sevir.3G052300, Sevir.9G042500, Sevir.7G179100, Sevir.6G172000, Sevir.7G090600, Sevir.5G357000, Sevir.6G081400, Sevir.2G345200, Sevir.4G218300, Sevir.5G049700,
Sevir.9G223700, Sevir.6G091200, Sevir.3G374600, Sevir.1G294900, Sevir.8G019100, Sevir.3G211000, Sevir.7G012900, Sevir.6G225200, Sevir.3G067800, Sevir.3G083500, Sevir.4G087900, Sevir.9G533400, Sevir.4G027800, Sevir.6G170900, Sevir.2G001700, Sevir.2G361500, Sevir.9G325400, Sevir.3G081500, Sevir.1G058200, Sevir.6G210300, Sevir.5G227100, Sevir.2G306600, Sevir.2G271400, Sevir.4G016800, Sevir.2G430900,
Sevir.9G176500, Sevir.9G093600, Sevir.4G106800, Sevir.4G059000, Sevir.9G071900, Sevir.9G239600, Sevir.4G180200, Sevir.2G146700, Sevir.5G151600, Sevir.2G054000, Sevir.2G418000, Sevir.3G151500, Sevir.7G065000, Sevir.5G009700, Sevir.2G215900, Sevir.3G105900, Sevir.2G449100, Sevir.9G430500, Sevir.3G055900, Sevir.4G042300, Sevir.8G097200, Sevir.3G251900, Sevir.4G241500, Sevir.9G271100, Sevir.6G137200,
Sevir.2G387700, Sevir.5G266300, Sevir.2G361600, Sevir.1G354600, Sevir.6G097800, Sevir.6G057500, Sevir.4G052400, Sevir.8G249000, Sevir.5G228000, Sevir.4G052900, Sevir.5G475200, Sevir.6G072000, Sevir.7G295600, Sevir.7G302700, Sevir.7G272200, Sevir.1G086700, Sevir.7G229500, Sevir.5G193800, Sevir.1G315500, Sevir.2G382000, Sevir.9G449200, Sevir.9G582100, Sevir.2G120600, Sevir.1G045100, Sevir.7G175800,
Sevir.5G198900, Sevir.1G066700, Sevir.5G438200, Sevir.3G136900, Sevir.8G182300, Sevir.7G165400, Sevir.1G227600, Sevir.9G075500, Sevir.5G294600, Sevir.5G142700, Sevir.6G220800, Sevir.9G240700, Sevir.9G375800, Sevir.5G055200, Sevir.2G018600, Sevir.8G118200, Sevir.5G350200, Sevir.5G053600, Sevir.5G181600, Sevir.3G373300, Sevir.5G177400, Sevir.6G032400, Sevir.2G207200, Sevir.4G039000, Sevir.6G038200,
Sevir.8G174100, Sevir.3G212600, Sevir.2G067400, Sevir.7G073900, Sevir.5G185900, Sevir.9G542700, Sevir.1G213200, Sevir.2G224400, Sevir.8G064200, Sevir.4G299500, Sevir.6G237400, Sevir.9G315800, Sevir.5G340800, Sevir.3G220700, Sevir.5G002400, Sevir.4G145400, Sevir.8G220700, Sevir.2G037000, Sevir.3G269100, Sevir.7G290700, Sevir.3G426800, Sevir.2G239300, Sevir.8G095700, Sevir.8G047200, Sevir.8G256600,
Sevir.1G174200, Sevir.3G333500, Sevir.3G132100, Sevir.7G321000, Sevir.9G480200, Sevir.5G018600, Sevir.9G272600, Sevir.7G123200, Sevir.3G378800, Sevir.5G000800, Sevir.3G261300, Sevir.3G158800, Sevir.9G326900, Sevir.2G454200, Sevir.2G356800, Sevir.9G432400, Sevir.1G217200, Sevir.6G154200, Sevir.2G431000, Sevir.1G279800, Sevir.4G039100, Sevir.3G300900, Sevir.6G243200, Sevir.2G241000, Sevir.9G140000,
Sevir.6G177400, Sevir.7G103900, Sevir.7G057500, Sevir.8G250300, Sevir.6G073100, Sevir.2G396000, Sevir.6G164600, Sevir.3G164700, Sevir.6G231100, Sevir.9G170200, Sevir.9G533600, Sevir.1G337300, Sevir.5G292200, Sevir.8G083400, Sevir.4G132800, Sevir.4G068700, Sevir.4G091500, Sevir.3G347800, Sevir.1G319300, Sevir.6G233100, Sevir.4G139200, Sevir.7G311100, Sevir.5G445100, Sevir.3G059300, Sevir.8G052100,
Sevir.9G312900, Sevir.5G220100, Sevir.5G289000, Sevir.4G175500, Sevir.3G375800, Sevir.6G122000, Sevir.6G166100, Sevir.5G447500, Sevir.5G080900, Sevir.3G288000, Sevir.5G174300, Sevir.5G063600, Sevir.5G014000, Sevir.2G014900, Sevir.3G032900, Sevir.5G170300, Sevir.9G066500, Sevir.5G026800, Sevir.5G038600, Sevir.8G128600, Sevir.9G430400, Sevir.9G384300, Sevir.4G094500, Sevir.1G178700, Sevir.2G258900,
Sevir.1G312400, Sevir.8G130300, Sevir.2G260200, Sevir.5G120300, Sevir.1G026100, Sevir.8G223700, Sevir.5G005400, Sevir.7G245700, Sevir.4G283600, Sevir.8G064300, Sevir.2G214100, Sevir.1G095200, Sevir.5G269900, Sevir.8G049700, Sevir.9G553500, Sevir.6G035300, Sevir.7G119600, Sevir.9G035000, Sevir.9G472700, Sevir.5G024900, Sevir.3G052500, Sevir.6G146100, Sevir.2G126500, Sevir.2G412600, Sevir.3G316500,
Sevir.1G228500, Sevir.9G496500, Sevir.4G208800, Sevir.8G209400, Sevir.3G197900, Sevir.5G345600, Sevir.9G120600, Sevir.1G322300, Sevir.6G001100, Sevir.3G395300, Sevir.5G021100, Sevir.4G049300, Sevir.9G212500, Sevir.3G095300, Sevir.1G171300, Sevir.3G191300, Sevir.6G251300, Sevir.3G380400, Sevir.J017500, Sevir.4G079600, Sevir.2G343300, Sevir.7G236400, Sevir.3G019000, Sevir.4G277900, Sevir.4G033800,
Sevir.3G204100, Sevir.5G365300, Sevir.2G267000, Sevir.5G211100, Sevir.9G360100, Sevir.9G312700, Sevir.4G281600, Sevir.9G216200, Sevir.9G142300, Sevir.9G127500, Sevir.6G160500, Sevir.5G198500, Sevir.2G087900, Sevir.2G308100, Sevir.3G335100, Sevir.4G289200, Sevir.1G087700, Sevir.2G452900, Sevir.1G145300, Sevir.3G292900, Sevir.2G026900, Sevir.7G219600, Sevir.3G417000, Sevir.8G155200, Sevir.7G173200,
Sevir.4G290700, Sevir.6G091400, Sevir.7G303900, Sevir.5G225100, Sevir.9G532400, Sevir.5G077500, Sevir.7G086800, Sevir.1G374800, Sevir.8G169700, Sevir.5G063200, Sevir.9G315900, Sevir.4G092900, Sevir.6G004600, Sevir.4G025200, Sevir.6G077500, Sevir.7G340200, Sevir.7G102400, Sevir.3G225600, Sevir.8G145500, Sevir.4G257400, Sevir.9G570600, Sevir.6G210200, Sevir.9G579700, Sevir.9G128500, Sevir.7G160800,
Sevir.4G281200, Sevir.3G341000, Sevir.5G104300, Sevir.9G105200, Sevir.2G024900, Sevir.5G451900, Sevir.8G036500, Sevir.1G139200, Sevir.3G143700, Sevir.1G291600, Sevir.2G274400, Sevir.4G289300, Sevir.3G065300, Sevir.5G292400, Sevir.2G036700, Sevir.3G024700, Sevir.6G244500, Sevir.5G012700, Sevir.3G157800, Sevir.3G109100, Sevir.9G478400, Sevir.2G139000, Sevir.9G534100, Sevir.6G218200, Sevir.7G094700,
Sevir.8G255100, Sevir.6G016000, Sevir.7G326800, Sevir.2G025800, Sevir.4G290100, Sevir.9G210000, Sevir.9G368200, Sevir.8G233100, Sevir.2G035100, Sevir.3G014100, Sevir.1G247000, Sevir.4G241200, Sevir.7G115700, Sevir.6G251600, Sevir.9G464100, Sevir.5G466500, Sevir.5G247900, Sevir.6G242100, Sevir.9G313200, Sevir.6G145500, Sevir.3G398900, Sevir.5G031800, Sevir.9G255400, Sevir.1G040300, Sevir.1G224600,
Sevir.7G191100, Sevir.1G159700, Sevir.8G043900, Sevir.4G107700, Sevir.6G259400, Sevir.8G084600, Sevir.2G070000, Sevir.2G128100, Sevir.5G365900, Sevir.5G111700, Sevir.2G230900, Sevir.2G117700, Sevir.7G155000, Sevir.5G078400, Sevir.1G025700, Sevir.2G168000, Sevir.9G196400, Sevir.2G195100, Sevir.6G215300, Sevir.8G110100, Sevir.8G022300, Sevir.1G366500, Sevir.8G206500, Sevir.9G193600, Sevir.5G367400,
Sevir.7G034600, Sevir.6G210900, Sevir.3G419000, Sevir.5G228400, Sevir.1G066300, Sevir.3G158900, Sevir.1G242500, Sevir.9G437000, Sevir.3G105800, Sevir.4G208100, Sevir.5G091600, Sevir.7G209900, Sevir.1G269500, Sevir.9G325700, Sevir.6G052900, Sevir.5G326900, Sevir.3G252600, Sevir.4G048300, Sevir.2G068300, Sevir.5G448200, Sevir.9G574400, Sevir.1G137300, Sevir.2G295700, Sevir.7G077400, Sevir.4G279600,
Sevir.4G175200, Sevir.4G092300, Sevir.3G097600, Sevir.9G451100, Sevir.9G364000, Sevir.2G293900, Sevir.5G133800, Sevir.7G118700, Sevir.4G213100, Sevir.2G301000, Sevir.2G127300, Sevir.8G035400, Sevir.7G293800, Sevir.9G078100, Sevir.3G111500, Sevir.3G001800, Sevir.2G434300, Sevir.4G121300, Sevir.3G393900, Sevir.9G051700, Sevir.4G069100, Sevir.5G420400, Sevir.6G038700, Sevir.6G150100, Sevir.9G441800,
Sevir.1G125600, Sevir.4G105900, Sevir.4G302400, Sevir.7G103200, Sevir.7G222600, Sevir.1G255800, Sevir.1G180000, Sevir.2G304500, Sevir.3G167500, Sevir.5G189500, Sevir.2G223200, Sevir.2G155000, Sevir.8G004000, Sevir.5G399700, Sevir.8G111300, Sevir.7G088100, Sevir.8G137400, Sevir.1G047100, Sevir.3G320300, Sevir.5G324600, Sevir.9G022100, Sevir.8G034500, Sevir.1G375800, Sevir.2G331500, Sevir.8G168400,
Sevir.1G329300, Sevir.4G124900, Sevir.1G025500, Sevir.J011100, Sevir.4G189400, Sevir.3G124900, Sevir.3G277600, Sevir.9G121400, Sevir.1G002700, Sevir.4G277700, Sevir.1G232500, Sevir.4G011200, Sevir.2G277900, Sevir.7G269200, Sevir.6G227100, Sevir.3G338900, Sevir.5G089700, Sevir.5G163000, Sevir.3G102900, Sevir.4G289000, Sevir.9G436200, Sevir.3G205100, Sevir.2G017100, Sevir.9G571800, Sevir.7G155400,
Sevir.3G174600, Sevir.5G394800, Sevir.4G224700, Sevir.5G313900, Sevir.7G042800, Sevir.3G191600, Sevir.3G138900, Sevir.2G324200, Sevir.4G096900, Sevir.5G392800, Sevir.9G063300, Sevir.6G192900, Sevir.8G213200, Sevir.7G000700, Sevir.1G046500, Sevir.9G226200, Sevir.4G249600, Sevir.7G135900, Sevir.8G094900, Sevir.4G293200, Sevir.3G299100, Sevir.9G493200, Sevir.1G127600, Sevir.2G301100, Sevir.3G403400,
Sevir.2G043900, Sevir.6G243800, Sevir.2G218600, Sevir.1G079700, Sevir.3G415800, Sevir.2G269100, Sevir.5G093300, Sevir.1G071200, Sevir.1G081300, Sevir.2G424900, Sevir.3G077300, Sevir.2G066000, Sevir.2G350700, Sevir.6G144900, Sevir.3G024600, Sevir.1G129200, Sevir.1G202100, Sevir.7G032700, Sevir.6G114300, Sevir.4G301300, Sevir.4G250000, Sevir.6G231200, Sevir.3G235100, Sevir.1G234800, Sevir.9G378400,
Sevir.9G522700, Sevir.5G294200, Sevir.9G306200, Sevir.5G293300, Sevir.7G166500, Sevir.4G232200, Sevir.4G008100, Sevir.3G199900, Sevir.2G314100, Sevir.6G152800, Sevir.6G179200, Sevir.2G209700, Sevir.9G195900, Sevir.3G224300, Sevir.9G365700, Sevir.9G097200, Sevir.7G275500, Sevir.9G410800, Sevir.3G405800, Sevir.5G082800, Sevir.6G174900, Sevir.8G045100, Sevir.5G294000, Sevir.6G021200, Sevir.4G111000,
Sevir.9G238200, Sevir.9G395400, Sevir.3G282000, Sevir.9G380800, Sevir.8G077800, Sevir.4G063100, Sevir.4G032700, Sevir.7G295300, Sevir.5G290500, Sevir.9G158700, Sevir.9G068900, Sevir.1G111600, Sevir.8G192500, Sevir.3G293200, Sevir.9G108100, Sevir.2G426300, Sevir.6G191000, Sevir.9G197100, Sevir.2G393700, Sevir.4G095200, Sevir.3G123600, Sevir.3G045100, Sevir.3G007500, Sevir.2G261000, Sevir.8G040400,
Sevir.2G020800, Sevir.8G137800, Sevir.9G431600, Sevir.5G302700, Sevir.3G156300, Sevir.9G217400, Sevir.4G060800, Sevir.5G444600, Sevir.3G130700, Sevir.7G092800, Sevir.2G243000, Sevir.5G176600, Sevir.2G099700, Sevir.6G101200, Sevir.3G271400, Sevir.8G007600, Sevir.2G255500, Sevir.8G103900, Sevir.9G318800, Sevir.5G155300, Sevir.1G327000, Sevir.2G328400, Sevir.4G183200, Sevir.1G234000, Sevir.3G115500,
Sevir.4G070800, Sevir.4G236100, Sevir.9G567000, Sevir.9G520900, Sevir.4G227000, Sevir.5G382200, Sevir.3G182200, Sevir.1G363600, Sevir.1G378000, Sevir.5G171300, Sevir.6G001200, Sevir.4G191500, Sevir.4G291000, Sevir.5G419000, Sevir.3G174200, Sevir.9G581100, Sevir.3G404600, Sevir.4G128800, Sevir.1G176100, Sevir.4G043500, Sevir.3G264700, Sevir.6G064800, Sevir.3G181500, Sevir.5G101300, Sevir.3G291700,
Sevir.5G255600, Sevir.4G053700, Sevir.4G046000, Sevir.2G448300, Sevir.1G364800, Sevir.8G248000, Sevir.4G170200, Sevir.7G331500, Sevir.5G389000, Sevir.6G183400, Sevir.6G092500, Sevir.2G324300, Sevir.5G065700, Sevir.5G124200, Sevir.4G113200, Sevir.4G140400, Sevir.1G320700, Sevir.9G237200, Sevir.9G264800, Sevir.2G263000, Sevir.9G525300, Sevir.9G040100, Sevir.2G297300, Sevir.9G317100, Sevir.9G492400,
Sevir.8G172200, Sevir.8G032700, Sevir.7G329700, Sevir.9G224500, Sevir.3G368400, Sevir.2G353600, Sevir.9G345400, Sevir.8G177200, Sevir.6G022000, Sevir.3G412400, Sevir.4G273400, Sevir.9G375500, Sevir.6G158400, Sevir.2G354900, Sevir.6G230300, Sevir.6G056700, Sevir.4G203000, Sevir.9G024000, Sevir.7G310900, Sevir.8G258800, Sevir.6G002600, Sevir.5G425100, Sevir.9G392700, Sevir.4G173400, Sevir.5G173200,
Sevir.5G435800, Sevir.2G335300, Sevir.9G009100, Sevir.3G254200, Sevir.1G032300, Sevir.1G099600, Sevir.3G257500, Sevir.3G211700, Sevir.3G150900, Sevir.5G310500, Sevir.8G069300, Sevir.4G024400, Sevir.2G337600, Sevir.2G014100, Sevir.4G195300, Sevir.9G061100, Sevir.5G083700, Sevir.8G005000, Sevir.9G059100, Sevir.3G033800, Sevir.3G073900, Sevir.8G119600, Sevir.7G234700, Sevir.7G070400, Sevir.3G256800,
Sevir.3G205400, Sevir.2G145600, Sevir.3G116900, Sevir.9G582800, Sevir.3G022400, Sevir.7G113600, Sevir.9G577800, Sevir.1G148100, Sevir.1G280400, Sevir.3G024500, Sevir.5G423700, Sevir.2G289300, Sevir.9G177900, Sevir.5G401500, Sevir.6G061800, Sevir.8G015500, Sevir.5G443200, Sevir.5G369400, Sevir.6G228900, Sevir.2G117000, Sevir.9G108600, Sevir.9G372100, Sevir.2G211000, Sevir.3G216300, Sevir.6G050600,
Sevir.6G233400, Sevir.6G237300, Sevir.5G457000, Sevir.9G037500, Sevir.3G362900, Sevir.2G323400, Sevir.3G410800, Sevir.6G136300, Sevir.3G168400, Sevir.9G171900, Sevir.9G496800, Sevir.4G209000, Sevir.1G086000, Sevir.1G098400, Sevir.5G422800, Sevir.1G089200, Sevir.7G334200, Sevir.2G363900, Sevir.2G214000, Sevir.3G160200, Sevir.1G089400, Sevir.9G327100, Sevir.6G137100, Sevir.3G075600, Sevir.3G066000,
Sevir.2G190300, Sevir.9G200300, Sevir.7G091400, Sevir.6G236500, Sevir.9G535300, Sevir.1G148700, Sevir.8G177900, Sevir.1G025600, Sevir.6G053900, Sevir.5G180800, Sevir.5G219900, Sevir.6G192100, Sevir.2G440200, Sevir.7G146900, Sevir.9G403200, Sevir.7G309800, Sevir.9G508700, Sevir.9G513000, Sevir.7G298900, Sevir.8G003400, Sevir.3G036900, Sevir.5G356800, Sevir.2G321000, Sevir.1G030000, Sevir.4G053500,
Sevir.3G049300, Sevir.3G356000, Sevir.2G261900, Sevir.9G169600, Sevir.5G351200, Sevir.6G152600, Sevir.1G305100, Sevir.2G195200, Sevir.1G061500, Sevir.9G463600, Sevir.2G038700, Sevir.8G262500, Sevir.2G060500, Sevir.9G579500, Sevir.1G209200, Sevir.5G279000, Sevir.2G381300, Sevir.2G279600, Sevir.3G351000, Sevir.7G085700, Sevir.1G355900, Sevir.4G146100, Sevir.7G118400, Sevir.2G129400, Sevir.8G214000,
Sevir.6G011200, Sevir.8G079700, Sevir.3G085000, Sevir.4G003600, Sevir.3G064900, Sevir.5G034300, Sevir.2G393600, Sevir.6G222200, Sevir.3G042200, Sevir.1G225800, Sevir.1G087100, Sevir.3G067000, Sevir.4G124100, Sevir.2G376000, Sevir.2G103500, Sevir.3G207500, Sevir.7G119500, Sevir.4G237400, Sevir.8G097100, Sevir.3G028500, Sevir.3G013600, Sevir.9G184800, Sevir.6G166300, Sevir.1G258300, Sevir.9G516700,
Sevir.8G126100, Sevir.9G364600, Sevir.1G110100, Sevir.7G080700, Sevir.5G440100, Sevir.5G087100, Sevir.3G142800, Sevir.2G148200, Sevir.3G206400, Sevir.9G411200, Sevir.2G219800, Sevir.3G324900, Sevir.6G035100, Sevir.3G233400, Sevir.1G182300, Sevir.9G307900, Sevir.2G164700, Sevir.9G452600, Sevir.2G033100, Sevir.3G218700, Sevir.4G214700, Sevir.7G247400, Sevir.2G372900, Sevir.3G378700, Sevir.5G158300,
Sevir.4G185500, Sevir.3G148900, Sevir.5G210700, Sevir.9G428900, Sevir.5G281800, Sevir.9G046600, Sevir.4G177000, Sevir.9G363300, Sevir.2G089700, Sevir.2G253400, Sevir.9G136100, Sevir.8G162500, Sevir.9G099800, Sevir.3G152500, Sevir.8G046100, Sevir.5G346600, Sevir.7G246000, Sevir.9G276900, Sevir.8G218800, Sevir.9G157200, Sevir.4G160300, Sevir.3G214000, Sevir.8G253500, Sevir.7G080600, Sevir.2G162600,
Sevir.7G208200, Sevir.4G029800, Sevir.8G260800, Sevir.4G042800, Sevir.1G313300, Sevir.5G287600, Sevir.5G072200, Sevir.9G577900, Sevir.9G245100, Sevir.3G084100, Sevir.9G046500, Sevir.7G233900, Sevir.3G363700, Sevir.7G193800, Sevir.1G165000, Sevir.2G340100, Sevir.9G521900, Sevir.3G176700, Sevir.5G067900, Sevir.4G110600, Sevir.3G135700, Sevir.6G036500, Sevir.5G253400, Sevir.9G124600, Sevir.3G375900,
Sevir.3G009000, Sevir.2G455700, Sevir.7G116600, Sevir.5G468900, Sevir.3G332600, Sevir.7G064900, Sevir.5G381400, Sevir.3G128200, Sevir.1G243400, Sevir.3G181900, Sevir.9G020400, Sevir.3G024800, Sevir.7G287800, Sevir.9G311700, Sevir.3G224900, Sevir.5G242900, Sevir.2G411000, Sevir.3G094500, Sevir.9G094900, Sevir.6G258900, Sevir.9G527900, Sevir.3G215600, Sevir.6G246800, Sevir.1G182800, Sevir.6G222100,
Sevir.3G210800, Sevir.7G052400, Sevir.5G452100, Sevir.3G132500, Sevir.9G451900, Sevir.9G578600, Sevir.2G296900, Sevir.8G107800, Sevir.5G277900, Sevir.4G094600, Sevir.5G457800, Sevir.2G069400, Sevir.6G065300, Sevir.2G428300, Sevir.9G330500, Sevir.3G148600, Sevir.2G085300, Sevir.3G164600, Sevir.5G474600, Sevir.4G059700, Sevir.3G390900, Sevir.9G243300, Sevir.5G213100, Sevir.2G450800, Sevir.5G231400,
Sevir.5G118300, Sevir.5G352500, Sevir.3G091700, Sevir.8G115200, Sevir.1G152800, Sevir.5G299100, Sevir.4G000900, Sevir.7G082800, Sevir.5G150100, Sevir.5G189300, Sevir.4G014800, Sevir.7G075200, Sevir.5G238600, Sevir.7G171800, Sevir.3G170100, Sevir.1G303800, Sevir.2G328000, Sevir.2G424200, Sevir.6G103600, Sevir.5G165200, Sevir.4G027500, Sevir.8G110200, Sevir.9G222300, Sevir.6G155500, Sevir.7G257300,
Sevir.4G293100, Sevir.3G394300, Sevir.9G224400, Sevir.1G108000, Sevir.J007100, Sevir.2G060800, Sevir.6G244600, Sevir.3G226300, Sevir.5G068400, Sevir.3G128600, Sevir.7G173900, Sevir.9G529800, Sevir.4G029400, Sevir.1G298100, Sevir.3G185500, Sevir.2G422200, Sevir.2G399500, Sevir.8G104600, Sevir.9G184900, Sevir.9G471300, Sevir.7G293900, Sevir.2G094100, Sevir.1G222100, Sevir.3G201700, Sevir.6G248900,
Sevir.7G162800, Sevir.5G335100, Sevir.1G209800, Sevir.4G050900, Sevir.3G394900, Sevir.7G306600, Sevir.1G206200, Sevir.9G316700, Sevir.3G301200, Sevir.J009400, Sevir.2G233200, Sevir.9G081800, Sevir.8G198000, Sevir.9G072000, Sevir.4G105600, Sevir.7G273000, Sevir.4G022600, Sevir.1G360300, Sevir.8G223400, Sevir.7G285700, Sevir.4G109200, Sevir.9G317000, Sevir.8G055500, Sevir.7G261600, Sevir.8G123200,
Sevir.9G498900, Sevir.2G347200, Sevir.3G234500, Sevir.3G133300, Sevir.9G128300, Sevir.9G193700, Sevir.6G144600, Sevir.2G436200, Sevir.3G095800, Sevir.1G360000, Sevir.9G313800, Sevir.2G235800, Sevir.5G242000, Sevir.9G375100, Sevir.2G362200, Sevir.3G030800, Sevir.4G020300, Sevir.9G455200, Sevir.2G215300, Sevir.4G126600, Sevir.2G071600, Sevir.5G275100, Sevir.2G096900, Sevir.2G246100, Sevir.4G016900,
Sevir.2G122100, Sevir.2G271900, Sevir.3G184800, Sevir.2G332000, Sevir.9G113300, Sevir.9G392600, Sevir.1G299100, Sevir.7G326000, Sevir.8G122800, Sevir.6G020800, Sevir.7G065700, Sevir.1G213500, Sevir.9G014100, Sevir.9G219300, Sevir.1G023200, Sevir.9G304400, Sevir.1G359900, Sevir.6G251100, Sevir.3G180600, Sevir.5G152300, Sevir.2G094700, Sevir.9G511700, Sevir.5G238500, Sevir.6G039000, Sevir.3G418900,
Sevir.9G221700, Sevir.7G207900, Sevir.7G180300, Sevir.9G375900, Sevir.9G155200, Sevir.1G106700, Sevir.9G522000, Sevir.4G252400, Sevir.3G355200, Sevir.9G232600, Sevir.4G234400, Sevir.2G405600, Sevir.1G373600, Sevir.J014500, Sevir.4G226200, Sevir.4G067000, Sevir.3G067600, Sevir.9G185500, Sevir.5G002300, Sevir.3G314000, Sevir.4G067600, Sevir.3G011200, Sevir.2G012400, Sevir.2G222900, Sevir.4G003400,
Sevir.5G423300, Sevir.6G206300, Sevir.9G392000, Sevir.5G029600, Sevir.3G314400, Sevir.2G327600, Sevir.7G096200, Sevir.6G168900, Sevir.4G044000, Sevir.5G150500, Sevir.9G256300, Sevir.2G171100, Sevir.7G215600, Sevir.7G338400, Sevir.4G280200, Sevir.7G213400, Sevir.5G036100, Sevir.3G041900, Sevir.3G202800, Sevir.3G052700, Sevir.3G362300, Sevir.9G126900, Sevir.6G167000, Sevir.1G039100, Sevir.2G364100,
Sevir.2G066900, Sevir.5G051400, Sevir.8G156400, Sevir.1G012800, Sevir.5G176700, Sevir.4G094100, Sevir.2G057000, Sevir.3G173000, Sevir.3G138100, Sevir.6G204800, Sevir.2G326800, Sevir.5G187600, Sevir.4G237800, Sevir.3G172100, Sevir.1G316300, Sevir.3G016100, Sevir.9G368400, Sevir.4G162600, Sevir.6G160100, Sevir.5G474500, Sevir.9G071700, Sevir.7G229600, Sevir.7G038800, Sevir.4G135700, Sevir.5G162700,
Sevir.8G004900, Sevir.5G211500, Sevir.1G281500, Sevir.1G038500, Sevir.5G050500, Sevir.3G390200, Sevir.9G551000, Sevir.6G243000, Sevir.2G328700, Sevir.7G194700, Sevir.4G047000, Sevir.8G066600, Sevir.2G370100, Sevir.2G300000, Sevir.2G389000, Sevir.9G360200, Sevir.9G342100, Sevir.9G394100, Sevir.4G090600, Sevir.5G044300, Sevir.9G487800, Sevir.4G097800, Sevir.9G435600, Sevir.9G287800, Sevir.3G070400,
Sevir.4G065300, Sevir.9G410900, Sevir.4G093200, Sevir.1G244700, Sevir.6G124300, Sevir.6G021100, Sevir.6G120000, Sevir.3G025700, Sevir.7G266600, Sevir.3G133100, Sevir.1G121600, Sevir.5G199300, Sevir.4G038700, Sevir.4G141700, Sevir.3G088800, Sevir.5G465800, Sevir.5G113700, Sevir.9G286800, Sevir.5G064100, Sevir.3G173200, Sevir.5G450400, Sevir.4G124200, Sevir.7G247200, Sevir.5G405800, Sevir.5G315300,
Sevir.9G278100, Sevir.5G204300, Sevir.3G348900, Sevir.2G296400, Sevir.9G300600, Sevir.8G018600, Sevir.1G171400, Sevir.7G111900, Sevir.2G142300, Sevir.5G170400, Sevir.1G370200, Sevir.9G017600, Sevir.2G163700, Sevir.2G103900, Sevir.9G104300, Sevir.7G158000, Sevir.6G200400, Sevir.3G099500, Sevir.3G253700, Sevir.3G002500, Sevir.7G162400, Sevir.4G287300, Sevir.2G422900, Sevir.5G213500, Sevir.5G074600,
Sevir.3G207800, Sevir.5G281200, Sevir.8G080800, Sevir.9G151600, Sevir.3G062200, Sevir.9G007000, Sevir.3G392800, Sevir.9G028700, Sevir.7G153300, Sevir.1G217600, Sevir.1G086500, Sevir.7G332100, Sevir.2G371700, Sevir.9G406700, Sevir.3G054400, Sevir.3G091400, Sevir.3G050200, Sevir.5G048900, Sevir.5G395700, Sevir.2G067800, Sevir.6G002200, Sevir.7G144300, Sevir.9G107100, Sevir.1G197800, Sevir.2G066300,
Sevir.7G319400, Sevir.7G141000, Sevir.9G347000, Sevir.7G042100, Sevir.7G221100, Sevir.5G444900, Sevir.6G220400, Sevir.6G146400, Sevir.3G177300, Sevir.2G092400, Sevir.2G199900, Sevir.7G215500, Sevir.4G202200, Sevir.1G134000, Sevir.7G266300, Sevir.1G189200, Sevir.7G185700, Sevir.5G185200, Sevir.2G270000, Sevir.9G163500, Sevir.4G132000, Sevir.7G154800, Sevir.2G231100, Sevir.6G210800, Sevir.2G128700,
Sevir.3G129400, Sevir.5G311300, Sevir.9G260100, Sevir.4G118500, Sevir.7G024900, Sevir.7G147200, Sevir.5G245400, Sevir.5G186300, Sevir.3G213700, Sevir.7G143100, Sevir.2G220900, Sevir.2G169700, Sevir.2G136400, Sevir.1G319700, Sevir.7G147900, Sevir.7G232800, Sevir.5G456200, Sevir.4G269700, Sevir.7G099800, Sevir.5G096800, Sevir.8G214300, Sevir.8G207900, Sevir.4G225400, Sevir.9G007800, Sevir.6G205400,
Sevir.2G094800, Sevir.7G082000, Sevir.9G053500, Sevir.8G255300, Sevir.2G049000, Sevir.3G407100, Sevir.5G275800, Sevir.3G213600, Sevir.9G237400, Sevir.4G000300, Sevir.1G016600, Sevir.8G194600, Sevir.3G061400, Sevir.3G296200, Sevir.7G242800, Sevir.J010100, Sevir.2G394000, Sevir.5G396400, Sevir.5G052900, Sevir.9G042400, Sevir.9G295000, Sevir.3G368700, Sevir.1G377900, Sevir.2G138300, Sevir.6G040800,
Sevir.7G257800, Sevir.5G129000, Sevir.4G117700, Sevir.3G136100, Sevir.2G426500, Sevir.5G278000, Sevir.5G328900, Sevir.7G168500, Sevir.4G057900, Sevir.3G263900, Sevir.9G002700, Sevir.7G152200, Sevir.2G360900, Sevir.1G033700, Sevir.9G239700, Sevir.9G004500, Sevir.1G342200, Sevir.2G272600, Sevir.6G030800, Sevir.1G003100, Sevir.3G384200, Sevir.5G307000, Sevir.6G217900, Sevir.9G011100, Sevir.1G018800,
Sevir.5G181000, Sevir.9G576700, Sevir.3G214400, Sevir.4G052800, Sevir.3G132900, Sevir.3G253100, Sevir.6G199700, Sevir.5G073000, Sevir.3G130600, Sevir.1G234600, Sevir.9G090500, Sevir.2G279500, Sevir.7G212400, Sevir.3G134700, Sevir.8G182600, Sevir.6G151600, Sevir.1G259600, Sevir.1G100600, Sevir.2G455800, Sevir.9G150100, Sevir.9G039100, Sevir.3G149500, Sevir.3G291500, Sevir.1G369600, Sevir.5G010900,
Sevir.4G231200, Sevir.5G180700, Sevir.8G258900, Sevir.2G447800, Sevir.3G062800, Sevir.5G156600, Sevir.6G072800, Sevir.4G251500, Sevir.2G188000, Sevir.5G042800, Sevir.6G069300, Sevir.2G074800, Sevir.3G390600, Sevir.4G076200, Sevir.2G313500, Sevir.8G050900, Sevir.9G264600, Sevir.4G282900, Sevir.9G325600, Sevir.3G422100, Sevir.7G287100, Sevir.8G203300, Sevir.9G163300, Sevir.7G211600, Sevir.9G406500,
Sevir.9G367400, Sevir.2G457400, Sevir.7G241700, Sevir.2G383500, Sevir.1G077700, Sevir.9G288100, Sevir.5G287500, Sevir.1G235200, Sevir.7G025300, Sevir.4G088500, Sevir.5G250800, Sevir.7G306000, Sevir.9G067700, Sevir.2G127900, Sevir.2G034200, Sevir.7G170300, Sevir.4G102100, Sevir.3G252100, Sevir.4G129500, Sevir.9G451800, Sevir.5G271700, Sevir.2G426200, Sevir.4G278600, Sevir.1G276500, Sevir.1G195900,
Sevir.7G163600, Sevir.9G541700, Sevir.7G028600, Sevir.2G228500, Sevir.5G457900, Sevir.5G286900, Sevir.8G045600, Sevir.2G101700, Sevir.1G263000, Sevir.9G040400, Sevir.7G072900, Sevir.3G202700, Sevir.6G158300, Sevir.4G012100, Sevir.3G097800, Sevir.2G080100, Sevir.8G098700, Sevir.3G285700, Sevir.9G266900, Sevir.5G309300, Sevir.1G373200, Sevir.2G360100, Sevir.1G235000, Sevir.8G255900, Sevir.9G007300,
Sevir.6G094200, Sevir.8G063800, Sevir.5G187100, Sevir.1G348100, Sevir.2G281400, Sevir.8G016500, Sevir.5G051500, Sevir.6G189500, Sevir.5G452900, Sevir.4G245200, Sevir.5G252300, Sevir.6G109900, Sevir.8G070800, Sevir.9G268400, Sevir.5G035800, Sevir.5G208300, Sevir.2G452000, Sevir.5G280500, Sevir.5G442300, Sevir.1G074500, Sevir.8G040100, Sevir.2G121000, Sevir.5G160300, Sevir.3G115600, Sevir.8G026400,
Sevir.1G101900, Sevir.2G188500, Sevir.2G429500, Sevir.2G324400, Sevir.8G241000, Sevir.2G125400, Sevir.3G032300, Sevir.9G019300, Sevir.1G313200, Sevir.3G250600, Sevir.3G036800, Sevir.8G042200, Sevir.8G009700, Sevir.2G033200, Sevir.5G450500, Sevir.1G068300, Sevir.2G292500, Sevir.8G122200, Sevir.8G150600, Sevir.9G049800, Sevir.5G471900, Sevir.5G225400, Sevir.8G203800, Sevir.7G079600, Sevir.5G016300,
Sevir.9G576300, Sevir.3G112400, Sevir.2G198400, Sevir.4G017000, Sevir.5G343000, Sevir.4G237600, Sevir.9G380300, Sevir.4G232000, Sevir.8G203100, Sevir.4G258700, Sevir.3G245900, Sevir.6G028800, Sevir.5G037600, Sevir.9G317600, Sevir.4G284600, Sevir.1G336000, Sevir.7G142700, Sevir.2G065500, Sevir.5G089000, Sevir.9G172700, Sevir.8G135700, Sevir.6G230500, Sevir.9G574200, Sevir.3G026700, Sevir.3G132200,
Sevir.4G186000, Sevir.5G411700, Sevir.5G023000, Sevir.3G198900, Sevir.1G001400, Sevir.1G344200, Sevir.1G124300, Sevir.5G412200, Sevir.3G246500, Sevir.6G154500, Sevir.5G462400, Sevir.5G476300, Sevir.5G368600, Sevir.2G330200, Sevir.7G073500, Sevir.5G040900, Sevir.7G098300, Sevir.5G473200, Sevir.9G320500, Sevir.8G079600, Sevir.3G140500, Sevir.3G388600, Sevir.2G328200, Sevir.1G359100, Sevir.5G083400,
Sevir.6G049900, Sevir.9G311500, Sevir.2G148100, Sevir.4G262200, Sevir.5G064200, Sevir.9G324100, Sevir.1G065300, Sevir.1G247900, Sevir.1G110500, Sevir.4G016100, Sevir.4G279900, Sevir.8G252200, Sevir.3G256900, Sevir.7G258900, Sevir.7G225200, Sevir.3G346900, Sevir.5G271500, Sevir.4G147600, Sevir.7G168600, Sevir.9G004800, Sevir.2G039100, Sevir.5G229500, Sevir.3G066700, Sevir.7G055800, Sevir.5G375000,
Sevir.5G239600, Sevir.7G053900, Sevir.3G286200, Sevir.6G149900, Sevir.8G190000, Sevir.7G328300, Sevir.5G429800, Sevir.3G301900, Sevir.8G216900, Sevir.4G258100, Sevir.3G265300, Sevir.5G039200, Sevir.7G098600, Sevir.5G161500, Sevir.2G142800, Sevir.8G240100, Sevir.4G035100, Sevir.4G275200, Sevir.8G130900, Sevir.9G073000, Sevir.7G251200, Sevir.3G024400, Sevir.7G176200, Sevir.4G294500, Sevir.3G214700,
Sevir.4G001300, Sevir.9G219000, Sevir.3G125500, Sevir.4G025500, Sevir.6G191700, Sevir.2G165800, Sevir.6G184300, Sevir.7G072600, Sevir.4G025700, Sevir.2G051900, Sevir.1G212600, Sevir.7G035800, Sevir.5G038200, Sevir.6G123100, Sevir.2G395400, Sevir.2G280400, Sevir.4G217900, Sevir.8G000200, Sevir.2G021100, Sevir.5G006500, Sevir.7G272500, Sevir.3G033400, Sevir.1G040900, Sevir.9G432500, Sevir.2G386400,
Sevir.1G166700, Sevir.2G222800, Sevir.2G107000, Sevir.1G062200, Sevir.5G463200, Sevir.5G350800, Sevir.3G152100, Sevir.2G450000, Sevir.9G476300, Sevir.1G047900, Sevir.3G421200, Sevir.9G505800, Sevir.5G215600, Sevir.9G016400, Sevir.1G075400, Sevir.3G422800, Sevir.5G090400, Sevir.9G323400, Sevir.9G106900, Sevir.1G008900, Sevir.8G137500, Sevir.9G135800, Sevir.2G050500, Sevir.1G366700, Sevir.2G333700
